A KEGG organism pathway
Organism: Salmonella enterica subsp. enterica serovar Enteritidis EC20090193 (Prokaryotes > Bacteria > Enterobacteria > Salmonella)
Derived from the reference map by orthology, which does not show that the pathway is active here.

[Reaction sequence 1]
(1) Pyruvate + Thiamin diphosphate => 2-(alpha-Hydroxyethyl)thiamine diphosphate. Pyruvate + Thiamin diphosphate <=> 2-(alpha-Hydroxyethyl)thiamine diphosphate + CO2 (R00014, EC 1.2.4.1). Catalysed by pyruvate dehydrogenase E1 component: aceE (AU37_00770).
(2) 2-(alpha-Hydroxyethyl)thiamine diphosphate + Enzyme N6-(lipoyl)lysine <=> [Dihydrolipoyllysine-residue acetyltransferase] S-acetyldihydrolipoyllysine + Thiamin diphosphate (R03270, EC 1.2.4.1). Catalysed by pyruvate dehydrogenase E1 component: aceE.
(3) [Dihydrolipoyllysine-residue acetyltransferase] S-acetyldihydrolipoyllysine <=> Acetyl-CoA + Enzyme N6-(dihydrolipoyl)lysine. Acetyl-CoA + Enzyme N6-(dihydrolipoyl)lysine <=> CoA + [Dihydrolipoyllysine-residue acetyltransferase] S-acetyldihydrolipoyllysine (R02569, EC 2.3.1.12). Catalysed by pyruvate dehydrogenase E2 component (dihydrolipoyllysine-residue acetyltransferase): aceF (AU37_00775).
Alternative to steps 1-3: Pyruvate => Acetyl-CoA. Pyruvate + CoA + NAD+ <=> Acetyl-CoA + CO2 + NADH + H+ (R00209, EC 1.2.1.104). Catalysed by pyruvate dehydrogenase E1 component: aceE; dihydrolipoyl dehydrogenase: AU37_00780; pyruvate dehydrogenase E2 component (dihydrolipoyllysine-residue acetyltransferase): aceF. Alternatively: 2 Reduced ferredoxin + Acetyl-CoA + CO2 + 2 H+ <=> 2 Oxidized ferredoxin + Pyruvate + CoA (R01196, EC 1.2.7.1). Catalysed by pyruvate-ferredoxin/flavodoxin oxidoreductase: AU37_07230. Alternatively: Pyruvate + CoA + Oxidized flavodoxin <=> Acetyl-CoA + CO2 + Reduced flavodoxin (R10866, EC 1.2.8.1). Catalysed by pyruvate-ferredoxin/flavodoxin oxidoreductase: AU37_07230.
(4) Enzyme N6-(dihydrolipoyl)lysine <=> Enzyme N6-(lipoyl)lysine. Enzyme N6-(dihydrolipoyl)lysine + NAD+ <=> Enzyme N6-(lipoyl)lysine + NADH + H+ (R07618, EC 1.8.1.4). Catalysed by dihydrolipoyl dehydrogenase: AU37_00780.

[Reaction sequence 2]
(1) Acetyl-CoA <=> Acetyl phosphate. Acetyl-CoA + Orthophosphate <=> CoA + Acetyl phosphate (R00230, EC 2.3.1.8). Catalysed by phosphotransacetylase: AU37_12420; phosphate acetyltransferase: AU37_11740.
(2) Acetyl phosphate <=> Acetate. ATP + Acetate <=> ADP + Acetyl phosphate (R00315, EC 2.7.2.1). Catalysed by acetate kinase: AU37_11735.

[Reaction sequence 3]
(1) Phosphoenolpyruvate + CO2 => Oxaloacetate. Orthophosphate + Oxaloacetate <=> H2O + Phosphoenolpyruvate + CO2 (R00345, EC 4.1.1.31). Catalysed by phosphoenolpyruvate carboxylase: AU37_20245.
(2) Oxaloacetate <=> (S)-Malate. (S)-Malate + NAD+ <=> Oxaloacetate + NADH + H+ (R00342, EC 1.1.1.37). Catalysed by malate dehydrogenase: AU37_16465.

[Further reactions]
(S)-Malate <=> Pyruvate + CO2. (S)-Malate + NADP+ <=> Pyruvate + CO2 + NADPH + H+ (R00216, EC 1.1.1.40). Catalysed by malate dehydrogenase (oxaloacetate-decarboxylating)(NADP+): AU37_12445.
Pyruvate <=> Phosphoenolpyruvate. ATP + Pyruvate + H2O <=> AMP + Phosphoenolpyruvate + Orthophosphate (R00199, EC 2.7.9.2). Catalysed by pyruvate, water dikinase: AU37_08780.
Phosphoenolpyruvate => Pyruvate. ATP + Pyruvate <=> ADP + Phosphoenolpyruvate (R00200, EC 2.7.1.40). Catalysed by pyruvate kinase: AU37_05760, AU37_08640.
Acetyl phosphate => Acetate. Acetyl phosphate + H2O <=> Acetate + Orthophosphate (R00317, EC 3.6.1.7). Catalysed by acylphosphatase: AU37_04885.
Acetyl-CoA + Formate <=> Pyruvate. Acetyl-CoA + Formate <=> CoA + Pyruvate (R00212, EC 2.3.1.54). Catalysed by formate C-acetyltransferase: AU37_04535, AU37_15895.
Acetate <=> Acetyl adenylate. ATP + Acetate <=> Diphosphate + Acetyl adenylate (R00316, EC 6.2.1.1). Catalysed by acetyl-CoA synthetase: AU37_20920.
Acetyl adenylate <=> Acetyl-CoA. Acetyl adenylate + CoA <=> AMP + Acetyl-CoA (R00236, EC 6.2.1.1). Catalysed by acetyl-CoA synthetase: AU37_20920.
Acetyl-CoA => Acetoacetyl-CoA. 2 Acetyl-CoA <=> CoA + Acetoacetyl-CoA (R00238, EC 2.3.1.9). Catalysed by acetyl-CoA C-acetyltransferase: AU37_14550.
Acetyl-CoA => (S)-Malate. (S)-Malate + CoA <=> Acetyl-CoA + H2O + Glyoxylate (R00472, EC 2.3.3.9). Catalysed by malate synthase: AU37_20550.
(S)-Malate <=> Pyruvate. (S)-Malate + NAD+ <=> Pyruvate + CO2 + NADH + H+ (R00214, EC 1.1.1.38). Catalysed by malate dehydrogenase (oxaloacetate-decarboxylating): AU37_07690.
Pyruvate => Acetate. Pyruvate + Ubiquinone + H2O <=> Acetate + Ubiquinol + CO2 (R03145, EC 1.2.5.1). Catalysed by pyruvate dehydrogenase (quinone): AU37_04360.
Acetyl-CoA => Malonyl-CoA. ATP + Acetyl-CoA + HCO3- <=> ADP + Orthophosphate + Malonyl-CoA (R00742, EC 6.4.1.2). Catalysed by acetyl-CoA carboxylase, biotin carboxylase subunit: AU37_16570; acetyl-CoA carboxylase carboxyl transferase subunit alpha: AU37_01185; acetyl-CoA carboxylase carboxyl transferase subunit beta: AU37_11895; acetyl-CoA carboxylase biotin carboxyl carrier protein: AU37_16565.
Acetyl-CoA => alpha-Isopropylmalate. alpha-Isopropylmalate + CoA <=> Acetyl-CoA + 3-Methyl-2-oxobutanoic acid + H2O (R01213, EC 2.3.3.13). Catalysed by 2-isopropylmalate synthase: AU37_00570.
Pyruvate <=> (R)-Lactate. (R)-Lactate + Quinone <=> Pyruvate + Hydroquinone (R11591, EC 1.1.5.12). Catalysed by D-lactate dehydrogenase (quinone): AU37_10930.
(R)-Lactate <=> Pyruvate. (R)-Lactate + NAD+ <=> Pyruvate + NADH + H+ (R00704, EC 1.1.1.28). Catalysed by D-lactate dehydrogenase (quinone): AU37_10930; D-lactate dehydrogenase: AU37_07245.
Oxaloacetate <=> Phosphoenolpyruvate. ATP + Oxaloacetate <=> ADP + Phosphoenolpyruvate + CO2 (R00341, EC 4.1.1.49). Catalysed by phosphoenolpyruvate carboxykinase (ATP): AU37_17160.
Phosphoenolpyruvate => Pyruvate. Nucleoside triphosphate + Pyruvate <=> NDP + Phosphoenolpyruvate (R02320, EC 2.7.1.40). Catalysed by pyruvate kinase: AU37_05760, AU37_08640.
Oxaloacetate => Pyruvate. Oxaloacetate + 2 Sodium cation <=> Pyruvate + CO2 + 2 Sodium cation (R12212, EC 7.2.4.2). Catalysed by oxaloacetate decarboxylase (Na+ extruding) subunit alpha: AU37_00275, AU37_03695, AU37_16430; oxaloacetate decarboxylase (Na+ extruding) subunit gamma: AU37_00280, AU37_16435, AU37_23340; carboxybiotin decarboxylase: AU37_00270, AU37_03700, AU37_16425.
(S)-Malate <=> Fumarate. (S)-Malate <=> Fumarate + H2O (R01082, EC 4.2.1.2). Catalysed by fumarate hydratase D: AU37_08590; fumarate hydratase, class I: AU37_08180, AU37_21055; fumarate hydratase subunit alpha: AU37_03670; fumarate hydratase subunit beta: AU37_03665; fumarate hydratase, class II: fumC (AU37_08175).
Fumarate => Succinate. Quinone + Succinate <=> Hydroquinone + Fumarate (R02164, EC 1.3.5.1). Catalysed by succinate dehydrogenase flavoprotein subunit: AU37_21255; succinate dehydrogenase iron-sulfur subunit: AU37_21250; succinate dehydrogenase subunit C: AU37_21245; succinate dehydrogenase subunit D: AU37_21240.
(S)-Lactate => Pyruvate. (S)-Lactate + 2 Ferricytochrome c <=> Pyruvate + 2 Ferrocytochrome c + 2 H+ (R00196, EC 1.1.2.3). Catalysed by L-lactate dehydrogenase (cytochrome): lldD (AU37_18150).
Ethanol <=> Acetaldehyde. Ethanol + NADP+ <=> Acetaldehyde + NADPH + H+ (R00746, EC 1.1.1.2). Catalysed by alcohol/geraniol dehydrogenase (NADP+): AU37_21875.
Acetaldehyde <=> Acetyl-CoA. Acetaldehyde + CoA + NAD+ <=> Acetyl-CoA + NADH + H+ (R00228, EC 1.2.1.10). Catalysed by aldehyde dehydrogenase: AU37_12405; acetaldehyde dehydrogenase / alcohol dehydrogenase: AU37_06615.
Acetaldehyde <=> Acetate. Acetaldehyde + NADP+ + H2O <=> Acetate + NADPH + H+ (R00711, EC 1.2.1.-). Catalysed by aldehyde dehydrogenase: AU37_18080.
Ethanol <=> Acetaldehyde. Ethanol + NAD+ <=> Acetaldehyde + NADH + H+ (R00754, EC 1.1.1.1). Catalysed by alcohol dehydrogenase: AU37_19835; S-(hydroxymethyl)glutathione dehydrogenase / alcohol dehydrogenase: AU37_07360; alcohol dehydrogenase: AU37_12395; acetaldehyde dehydrogenase / alcohol dehydrogenase: AU37_06615; alcohol dehydrogenase, propanol-preferring: adhP (AU37_07685).
(R)-S-Lactoylglutathione => (R)-Lactate. (R)-S-Lactoylglutathione + H2O <=> Glutathione + (R)-Lactate (R01736, EC 3.1.2.6). Catalysed by hydroxyacylglutathione hydrolase: AU37_01330, AU37_04660.
(R)-Lactaldehyde <=> Methylglyoxal. (R)-Lactaldehyde + NAD+ <=> Methylglyoxal + NADH + H+ (R02527, EC 1.1.1.79). Catalysed by glyoxylate/hydroxypyruvate reductase: ghrA (AU37_09895).
(R)-S-Lactoylglutathione <=> Methylglyoxal. (R)-S-Lactoylglutathione <=> Glutathione + Methylglyoxal (R02530, EC 4.4.1.5). Catalysed by lactoylglutathione lyase: AU37_08345.

[Other genes on the map]
AU37_17905: D-glycerate dehydrogenase [K00090; EC 1.1.1.79, 1.1.1.81, 1.1.1.215]
AU37_06290: isomerase/hydrolase [K29029; EC 5.3.2.2]

[Compounds on the reference map, across all species]
Pyruvate; Acetyl-CoA; Acetate; Oxaloacetate; Succinate; Formate; Thiamin diphosphate; Phosphoenolpyruvate; Malonyl-CoA; Acetaldehyde; Fumarate; (S)-Malate; (S)-Lactate; Acetyl phosphate; (R)-Lactate; Acetoacetyl-CoA; (S)-Lactaldehyde; Ethanol; Methylglyoxal; (R)-Lactaldehyde; (R)-2-Hydroxybutane-1,2,4-tricarboxylate; (R)-2-Ethylmalate; alpha-Isopropylmalate; Acetylenedicarboxylate; (R)-S-Lactoylglutathione; 2-Hydroxyethylenedicarboxylate; 2-(alpha-Hydroxyethyl)thiamine diphosphate; Acetyl adenylate; 2-Propylmalate; Enzyme N6-(lipoyl)lysine; Enzyme N6-(dihydrolipoyl)lysine; [Dihydrolipoyllysine-residue acetyltransferase] S-acetyldihydrolipoyllysine

The pathway described above: Pyruvate metabolism - Salmonella enterica subsp. enterica serovar Enteritidis EC20090193
KEGG pathway seno00620
Class: Metabolism > Carbohydrate metabolism

[Modules complete in this genome]
Phosphate acetyltransferase-acetate kinase pathway, acetyl-CoA => acetate (M00579)
CAM (Crassulacean acid metabolism), dark (M00168)
Pyruvate oxidation, pyruvate => acetyl-CoA (M00307)

[Related pathways]
Glycolysis / Gluconeogenesis; Citrate cycle (TCA cycle); Fatty acid biosynthesis; Alanine, aspartate and glutamate metabolism; Glycine, serine and threonine metabolism; Valine, leucine and isoleucine biosynthesis; Lysine biosynthesis; Glyoxylate and dicarboxylate metabolism; Propanoate metabolism; Butanoate metabolism; Nicotinate and nicotinamide metabolism
